L-phenylalanine biosynthesis in Phytohabitans suffuscus

Class: Amino-acid biosynthesis. Proteins placed by automatic annotation (unreviewed entries).

Sub-pathway: phenylpyruvate from prephenate
Step 1 of 1: prephenate dehydratase (EC 4.2.1.51). Genes: Psuf_033230 (A0A6F8YIV6)
  prephenate + H(+) = 3-phenylpyruvate + CO2 + H2O [RHEA:21648]
